Clusters of the STRING functional association network
Organism: Bacteroides ovatus
Each line gives the genes, then the name.

tal, fbaB, gpmA, pgk, fda, pgi, ALJ47011.1, pyk, deoC, gpmI, tpiA, gapA, eno -> Glycolytic process
pgk, fda, pgi, pyk, tpiA, gapA, eno -> Glycolytic process
rpmI, rplT, rpmB, rpmG2, rpsP, rpmE2, rplI, rpsR, rpsF, rplS, rplQ, rpsD, rpsK, rpsM, rpmJ, infA, secY, rplO, rpmD, rpsE, rplR, rplF, rpsH, rpsN, rplE, rplX, rplN, rpsQ, rpmC, rplP, rpsC, rplV, rpsS, rplB, rplW, rplD, rplC, rpsJ, fusA_2, rpsG, rpsL, rpoB, rplL, rplJ, rplA, rplK, rpsU, rpsO, rpsT, efp, rpmH, rpmF, rplM, rpsI, rpsB, rpmA, rplU, rplY -> Ribosome
tal, fbaB, gpmA, ALJ47011.1, deoC, gpmI -> Phosphoglycerate mutase activity, and DeoC/FbaB/LacD aldolase
rplQ, rpsD, rpsK, rpsM, rpmJ, infA, secY, rplO, rpmD, rpsE, rplR, rplF, rpsH, rpsN, rplE, rplX, rplN, rpsQ, rpmC, rplP, rpsC, rplV, rpsS, rplB, rplW, rplD, rplC, rpsJ, rpsG, rpsL, rpoB, rplL, rplJ, rplA, rplK -> Ribosome
pfkA_1, gmuF_1, fbp, pfkA_2, ALJ47056.1, pfkA_3 -> Carbohydrate phosphorylation, and Carbohydrate phosphatase activity
rpiB, tkt, prs, pgcA, rpiA, rbsK_1, rpe -> Pentose phosphate pathway
rpsD, rpsK, rpsM, infA, secY, rplO, rpmD, rpsE, rplR, rplF, rpsH, rpsN, rplE, rplX, rplN, rpsQ, rpmC, rplP, rpsC, rplV, rpsS, rplB, rplW, rplD, rplC, rpsJ, rpsG, rpsL -> rRNA-binding
frlD, sacC_1, sacC_2, por, rbsK_2 -> Glycosyl hydrolases family 32, and Carbohydrate/purine kinase, PfkB, conserved site
secY, rplO, rpmD, rpsE, rplR, rplF, rplE, rplX, rplN, rpmC, rplP, rplV, rplB, rplW, rplD, rplC, rpsJ -> rRNA-binding, and Protein transport by the Sec complex
uxuA_1, uxuB_1, uxaB, degA_1, uxaC, kdgA, kdgK, ccpA_1, uxaA, uxuA_2, uxuB_2, degA_2, ALJ46124.1, ALJ46125.1, fsr, rne, ccpA_2, pnp, degA_3, kduI_1, kduI_2 -> LacI-type HTH domain, and Pentose and glucuronate interconversions
uxuA_1, uxuB_1, uxaB, degA_1, uxaC, kdgA, kdgK, ccpA_1, uxaA, uxuA_2, rne, ccpA_2, pnp, degA_3, kduI_1, kduI_2 -> Pentose and glucuronate interconversions, and LacI-type HTH domain
uxuA_1, uxuB_1, uxaB, uxaC, kdgA, kdgK, ccpA_1, uxaA, uxuA_2, kduI_1, kduI_2 -> Pentose and glucuronate interconversions, and Periplasmic binding protein
uxuA_1, uxuB_1, uxaB, uxaC, uxaA, uxuA_2 -> Glucuronate metabolic process, and Alditol catabolic process
rplE, rplN, rplP, rplB, rplC, rpsJ -> Large ribosomal subunit, and tRNA-binding
kdgA, kdgK, ccpA_1, kduI_1, kduI_2 -> KduI/IolB family, and Periplasmic binding protein
degA_1, rne, ccpA_2, pnp, degA_3 -> Periplasmic binding protein/LacI sugar binding domain, and RNA-binding domain, S1
uxuB_2, degA_2, ALJ46124.1, ALJ46125.1, fsr -> Mixed, incl. Short chain dehydrogenase, and Periplasmic binding protein
ALJ45019.1, ALJ45020.1, lcfB_1, fcl, gmd, sstT, gnd, zwf, pgl_1, yfeX, rlmJ, ALJ48550.1, mscL, pgl_8 -> Mixed, incl. NADPH regeneration, and NADP+ binding
ALJ45019.1, ALJ45020.1, lcfB_1, fcl, gmd, sstT -> Mixed, incl. NADP+ binding, and Long-chain fatty acid metabolic process
ALJ44682.1, ALJ44683.1, ftnA, ybdG_1, katA, ALJ46738.1, ALJ46739.1, ALJ46740.1, ALJ46741.1, ALJ46742.1, ALJ46743.1, btuB_13, acr1_2, namA, ALJ46747.1, gltA, icd, acoA, recD2_1, otsA, ALJ47052.1, ALJ48711.1, ALJ49305.1 -> Mixed, incl. Tricarboxylic acid cycle, and Peroxidase
ALJ46738.1, ALJ46739.1, ALJ46740.1, ALJ46741.1, ALJ46742.1, ALJ46743.1, btuB_13, acr1_2, namA, ALJ46747.1, gltA, icd, acoA, recD2_1 -> Mixed, incl. Tricarboxylic acid cycle, and PepSY-associated TM region
acr1_2, namA, ALJ46747.1, gltA, icd, acoA, recD2_1 -> Mixed, incl. Tricarboxylic acid cycle, and Short chain dehydrogenase
ALJ46738.1, ALJ46739.1, ALJ46740.1, ALJ46741.1, ALJ46742.1, ALJ46743.1, btuB_13 -> Mixed, incl. PepSY-associated TM region, and Amide transmembrane transporter activity
katA, otsA, ALJ47052.1, ALJ48711.1, ALJ49305.1 -> Peroxidase, and Carbohydrate phosphatase activity
ALJ44707.1, tmoS_1, barA_1, ALJ45270.1, tmoS_2, tmoS_3, luxQ_2, todS_1, rcsC_1, luxQ_4, luxQ_5, evgS_3, pleC_2, tmoS_4, tmoS_6, todS_2, tmoS_7, divK, todS_3, barA_4, tmoS_8, todS_4, luxQ_7, tmoS_9, todS_5, todS_6, todS_7, todS_8, tmoS_10, todS_9, tmoS_11, todS_10, todS_11, todS_12, todS_13, yesS_4, todS_15, tmoS_12, luxQ_10, todS_17, todS_18, todS_19, todS_20, todS_21, todS_22, luxQ_11, cdhR, tmoS_13, todS_23, tmoS_14, tmoS_15, tmoS_16, luxQ_13, luxQ_14, todS_25, todS_26 -> His Kinase A (phosphoacceptor) domain
ALJ44707.1, tmoS_1, barA_1, ALJ45270.1, tmoS_2, tmoS_3, luxQ_2, todS_1, rcsC_1, luxQ_4, luxQ_5, evgS_3, pleC_2, tmoS_4, tmoS_6, todS_2, tmoS_7, divK, todS_3, barA_4, tmoS_8, todS_4, luxQ_7, todS_5, todS_6, todS_7, tmoS_10, tmoS_11, todS_10, todS_11, todS_12, todS_13, yesS_4, todS_15, tmoS_12, luxQ_10, todS_17, todS_18, todS_19, todS_20, todS_21, todS_22, luxQ_11, cdhR, tmoS_13, todS_23, tmoS_15, tmoS_16, luxQ_14, todS_25, todS_26 -> Y_Y_Y domain, and PAS domain superfamily
ALJ44707.1, tmoS_1, barA_1, ALJ45270.1, tmoS_2, tmoS_3, luxQ_2, todS_1, rcsC_1, luxQ_4, pleC_2, tmoS_4, tmoS_6, tmoS_7, divK, todS_3, barA_4, todS_4, luxQ_7, todS_5, todS_6, todS_7, tmoS_10, tmoS_11, todS_10, todS_11, todS_12, todS_13, yesS_4, todS_15, tmoS_12, luxQ_10, todS_17, todS_18, todS_19, todS_20, todS_21, todS_22, luxQ_11, cdhR, tmoS_13, todS_23, tmoS_15, luxQ_14, todS_25, todS_26 -> Y_Y_Y domain, and Signal transduction histidine kinase, dimerisation/phosphoacceptor domain
ALJ44707.1, tmoS_1, barA_1, ALJ45270.1, tmoS_2, tmoS_3, luxQ_2, todS_1, rcsC_1, luxQ_4, pleC_2, tmoS_4, tmoS_6, tmoS_7, divK, todS_3, barA_4, todS_4, luxQ_7, todS_5, todS_6, todS_7, tmoS_10, tmoS_11, todS_10, todS_11, todS_12, todS_13, yesS_4, todS_15, luxQ_10, todS_17, todS_19, todS_21, todS_22, luxQ_11, cdhR, tmoS_13, todS_23, todS_25, todS_26 -> Y_Y_Y domain, and Signal transduction histidine kinase, dimerisation/phosphoacceptor domain
ALJ44707.1, tmoS_1, barA_1, ALJ45270.1, tmoS_2, tmoS_3, todS_1, rcsC_1, luxQ_4, pleC_2, tmoS_4, tmoS_6, tmoS_7, divK, todS_3, barA_4, luxQ_7, todS_5, todS_7, tmoS_10, tmoS_11, todS_10, todS_11, todS_12, yesS_4, todS_15, luxQ_10, todS_17, todS_19, todS_21, todS_22, luxQ_11, cdhR, tmoS_13, todS_23, todS_25 -> Two component regulator propeller, and Signal transduction histidine kinase, dimerisation/phosphoacceptor domain
ALJ44707.1, tmoS_1, barA_1, ALJ45270.1, tmoS_2, tmoS_3, rcsC_1, pleC_2, tmoS_4, tmoS_6, tmoS_7, divK, todS_3, luxQ_7, todS_5, tmoS_10, tmoS_11, todS_10, todS_11, todS_12, yesS_4, todS_15, luxQ_10, todS_17, todS_19, todS_21, luxQ_11, cdhR, tmoS_13, todS_23, todS_25 -> Two component regulator propeller, and Signal transduction histidine kinase, dimerisation/phosphoacceptor domain
barA_1, ALJ45270.1, tmoS_2, tmoS_3, rcsC_1, pleC_2, tmoS_4, tmoS_6, tmoS_7, divK, todS_3, luxQ_7, todS_5, tmoS_10, tmoS_11, todS_10, todS_11, todS_15, todS_19, todS_21, luxQ_11, cdhR, tmoS_13, todS_23, todS_25 -> Two component regulator propeller, and Periplasmic binding protein
barA_1, ALJ45270.1, tmoS_2, tmoS_3, rcsC_1, pleC_2, tmoS_7, divK, todS_3, luxQ_7, todS_5, tmoS_11, todS_10, todS_11, todS_19, todS_21, luxQ_11, tmoS_13, todS_23, todS_25 -> Two component regulator propeller, and Periplasmic binding protein
barA_1, ALJ45270.1, rcsC_1, pleC_2, tmoS_7, divK, luxQ_7, todS_5, tmoS_11, todS_10, todS_19, todS_21, luxQ_11, tmoS_13, todS_23 -> Cell surface
barA_1, ALJ45270.1, rcsC_1, pleC_2, tmoS_7, divK, luxQ_7, todS_10, luxQ_11, todS_23 -> Cell surface
rplO, rpmD, rplR, rplF, rplX -> Large ribosomal subunit, and Ribosomal protein L2, domain 2
barA_1, ALJ45270.1, pleC_2, tmoS_7, divK -> Periplasmic binding protein, and Histidine kinase/HSP90-like ATPase superfamily
cusR_1, arlS_1, cusR_2, arlS_2, pleC_1, luxQ_9 -> Two-component regulatory system, and Tetratricopeptide repeats
zraS, glnG, zraR_4, rpoN, zraR_5 -> Bacterial regulatory protein, Fis family, and Positive regulation of RNA metabolic process
rpsD, rpsK, rpsM, infA, rpsH, rpsN, rpsQ, rpsC, rpsS, rpsG, rpsL -> Small ribosomal subunit, and rRNA-binding
